UDP-alpha-D-xylose biosynthesis in Hymenobacter perfusus

Class: Nucleotide-sugar biosynthesis. Proteins placed by automatic annotation (unreviewed entries).

Other members. Genes: EI293_17975 (A0A428K368)
